SLC-mediated bile acid transport

Organism: Drosophila melanogaster
Source: Reactome R-DME-9958517; GO: bile acid and bile salt transport (GO:0015721)

Inferred computationally, by protein orthology, from the curated human pathway; names of forms and residue numbers follow that pathway's proteins.

Parent pathway: SLC-mediated transport of organic anions

Evidence (PubMed): 11068039, 15715662

Steps (the source gives no order):

Step 1: CTL1-5 can mediate the uptake of choline
Reaction: Cho [extracellular region] -> Cho [cytosol]
Enzyme or catalyst: CTL1-5 [plasma membrane], choline transmembrane transporter activity
Where:
  Cho = choline
  CTL1-5 = any of Ctl1, Ctl2
Evidence (PubMed): 11068039, 11698453, 10677542, 15715662, 14973250
Follows, from another pathway: Acetylcholine clearance from synaptic cleft (in Neurotransmitter clearance)
Leads on, in another pathway, to: choline(out) + n H(+)(in) = choline(in) + n H(+)(out) (in Choline catabolism); Cho is phosphorylated to PCho by CHK dimer (in Synthesis of PC); Synthesis of o-acetylcholine (in Acetylcholine Neurotransmitter Release Cycle)

Step 2: SOAT can transport taurolithocholate-3-sulphate
Reaction: taurolithocholate sulfate [extracellular region] + 2 Na+ [extracellular region] -> 2 Na+ [cytosol] + taurolithocholate sulfate [cytosol]
Enzyme or catalyst: Homologues of SLC10A6 [plasma membrane], bile acid:sodium symporter activity
Where:
  taurolithocholate sulfate = taurolithocholic acid sulfate
  Homologues of SLC10A6 = any of Dmel\CG9903(1-377), Dmel\CG11655(1-377)
Evidence (PubMed): 17491011

Step 3: Sodium- and chloride-dependent choline transport by CHT
Reaction: Cl- [extracellular region] + Cho [extracellular region] + Na+ [extracellular region] -> Na+ [cytosol] + Cl- [cytosol] + Cho [cytosol]
Enzyme or catalyst: ChT [plasma membrane], choline transmembrane transporter activity
Evidence (PubMed): 11068039, 11027560
Leads on, in another pathway, to: Synthesis of o-acetylcholine (in Acetylcholine Neurotransmitter Release Cycle)

Participating genes (5): CG11655, CG9903, ChT, Ctl1, Ctl2